# Valine, leucine and isoleucine degradation - Methylomonas stagni
KEGG pathway msta00280
Organism: Methylomonas stagni (Prokaryotes > Bacteria > other Gammaproteobacteria > Methylomonas)
The steps and any description are KEGG's general ones. This genome's genes are matched to them by orthology.
Only part of this genome's gene assignments is listed here.
Class: Metabolism > Amino acid metabolism

Reactions
* Enzyme N6-(dihydrolipoyl)lysine => Enzyme N6-(lipoyl)lysine. Enzyme N6-(dihydrolipoyl)lysine + NAD+ <=> Enzyme N6-(lipoyl)lysine + NADH + H+ (R07618, EC 1.8.1.4). Catalysed by dihydrolipoyl dehydrogenase: lpdA (ACP4CD_16485).
* (R)-Methylmalonyl-CoA <=> Succinyl-CoA (R00833, EC 5.4.99.2). Catalysed by methylmalonyl-CoA mutase: scpA (ACP4CD_15955).
